RNA biosynthesis > DNA-dependent RNA polymerase (Pol) complexes > Pol I-V shared regulatory components > subunit 5
Allium sativum, MapMan bin assignment (PLAZA 5.0)

Identifier: 15.1.6.3
Parent bin: RNA biosynthesis > DNA-dependent RNA polymerase (Pol) complexes > Pol I-V shared regulatory components

Genes assigned to this bin (5):
Asa6G03195, Asa6G03196, Asa8G00144, Asa1G00510, Asa1G00343
